Pathway: Riboflavin metabolism - Candidatus Nitrosomarinus catalinensis
KEGG pathway nct00740
Organism: Candidatus Nitrosomarinus catalinensis (Prokaryotes > Archaea > Nitrososphaerota > Nitrosomarinus)
Genes are placed on KEGG's reference pathway by orthology. The organism may not use every step.
Class: Metabolism > Metabolism of cofactors and vitamins

## Riboflavin biosynthesis, fungi, GTP => riboflavin/FMN/FAD (module M00911, partly present)
(1) GTP => 2,5-Diamino-6-(5-phospho-D-ribosylamino)pyrimidin-4(3H)-one. Reaction R00425. No gene is listed for this step.
(2) 2,5-Diamino-6-(5-phospho-D-ribosylamino)pyrimidin-4(3H)-one => 2,5-Diamino-6-(5-phospho-D-ribitylamino)pyrimidin-4(3H)-one. 2,5-Diamino-6-(5-phospho-D-ribosylamino)pyrimidin-4(3H)-one + NADH + H+ <=> 2,5-Diamino-6-(5-phospho-D-ribitylamino)pyrimidin-4(3H)-one + NAD+ (R09375, EC 1.1.1.302). Catalysed by 2,5-diamino-6-(ribosylamino)-4(3H)-pyrimidinone 5'-phosphate reductase: arfC (NMSP_1553). Alternatively: 2,5-Diamino-6-(5-phospho-D-ribosylamino)pyrimidin-4(3H)-one + NADPH + H+ <=> 2,5-Diamino-6-(5-phospho-D-ribitylamino)pyrimidin-4(3H)-one + NADP+ (R09376, EC 1.1.1.302). Catalysed by 2,5-diamino-6-(ribosylamino)-4(3H)-pyrimidinone 5'-phosphate reductase: arfC.
(3) 2,5-Diamino-6-(5-phospho-D-ribitylamino)pyrimidin-4(3H)-one => 5-Amino-6-(5'-phospho-D-ribitylamino)uracil. Reaction R09377. No gene is listed for this step.
(4) 5-Amino-6-(5'-phospho-D-ribitylamino)uracil => 5-Amino-6-(1-D-ribitylamino)uracil. Reaction R07280. No gene is listed for this step.
(5) New starting compound: D-Ribulose 5-phosphate => L-3,4-Dihydroxybutan-2-one 4-phosphate. D-Ribulose 5-phosphate <=> L-3,4-Dihydroxybutan-2-one 4-phosphate + Formate (R07281, EC 4.1.99.12). Catalysed by 3,4-dihydroxy 2-butanone 4-phosphate synthase: ribB (NMSP_1557).
(6) 5-Amino-6-(1-D-ribitylamino)uracil + L-3,4-Dihydroxybutan-2-one 4-phosphate => 6,7-Dimethyl-8-(D-ribityl)lumazine. 5-Amino-6-(1-D-ribitylamino)uracil + L-3,4-Dihydroxybutan-2-one 4-phosphate <=> 6,7-Dimethyl-8-(D-ribityl)lumazine + 2 H2O + Orthophosphate (R04457, EC 2.5.1.78). Catalysed by 6,7-dimethyl-8-ribityllumazine synthase: ribH (NMSP_1556).
(7) 6,7-Dimethyl-8-(D-ribityl)lumazine => Riboflavin. 2 6,7-Dimethyl-8-(D-ribityl)lumazine <=> Riboflavin + 5-Amino-6-(1-D-ribitylamino)uracil (R00066, EC 2.5.1.9). Catalysed by riboflavin synthase: NMSP_1558.
(8) Riboflavin => FMN. Reaction R00549. No gene is listed for this step.
(9) FMN => FAD. ATP + FMN <=> Diphosphate + FAD (R00161, EC 2.7.7.2). Catalysed by FAD synthetase: ribL (NMSP_0390).

## Further reactions
- GTP => 2-Amino-5-formylamino-6-(5-phospho-D-ribosylamino)pyrimidin-4(3H)-one. GTP + 3 H2O <=> 2-Amino-5-formylamino-6-(5-phospho-D-ribosylamino)pyrimidin-4(3H)-one + 2 Orthophosphate (R07306, EC 3.5.4.29). Catalysed by GTP cyclohydrolase IIa: gch3 (NMSP_1555).
- Riboflavin => FMN. CTP + Riboflavin <=> CDP + FMN (R08574, EC 2.7.1.161). Catalysed by riboflavin kinase, archaea type: ribK (NMSP_0389).
- Reduced FMN => Dimethylbenzimidazole. Reduced FMN + Oxygen <=> Dimethylbenzimidazole + D-Erythrose 4-phosphate + H2O (R09083, EC 1.13.11.79). Catalysed by 5,6-dimethylbenzimidazole synthase: NMSP_1655.
- Dimethylallyl phosphate + Reduced FMN => Prenylated FMNH2. Dimethylallyl phosphate + Reduced FMN <=> Prenylated FMNH2 + Orthophosphate (R11225, EC 2.5.1.129). Catalysed by flavin prenyltransferase: NMSP_0728.
- Dimethylallyl diphosphate => Dimethylallyl phosphate. Dimethylallyl diphosphate + H2O <=> Dimethylallyl phosphate + Orthophosphate (R12896, EC 3.6.1.-). Catalysed by ADP-ribose diphosphatase: NMSP_1632.
